Pathway: ATP-dependent chromatin remodeling - Leishmania orientalis
KEGG pathway loi03082
Organism: Leishmania orientalis (Eukaryotes > Protists > Euglenozoa > Kinetoplasts)
Derived from the reference map by orthology, which does not show that the pathway is active here.
Class: Genetic Information Processing > Chromosome

## Genes
  LSCM4_01076 (92357075): RuvB-like protein 1 [K04499; EC 5.6.2.4]
  LSCM4_05327 (92361207): ubiquitin carboxyl-terminal hydrolase L5 [K05610; EC 3.4.19.12]
  LSCM4_05428 (92361303): histone deacetylase 1/2 [K06067; EC 3.5.1.98]
  LSCM4_05784 (92361648): histone deacetylase 1/2 [K06067; EC 3.5.1.98]
  LSCM4_06871 (92362716): histone H2A [K11251]
  LSCM4_02490 (92358453): SWI/SNF-related matrix-associated actin-dependent regulator of chromatin subfamily A member 5 [K11654; EC 5.6.2.-]
  LSCM4_06039 (92361899): zinc finger HIT domain-containing protein 1 [K11663]
